L-methionine biosynthesis via salvage pathway in Paracoccus isoporae

Class: Amino-acid biosynthesis. Proteins placed by automatic annotation (unreviewed entries).

Sub-pathway: L-methionine from S-methyl-5-thio-alpha-D-ribose 1-phosphate
Step 1 of 6: S-methyl-5-thioribose-1-phosphate isomerase (EC 5.3.1.23). Genes: mtnA (SAMN05421538_107146, A0A1G7DLU5)
  5-(methylsulfanyl)-alpha-D-ribose 1-phosphate = 5-(methylsulfanyl)-D-ribulose 1-phosphate [RHEA:19989]
  5-deoxy-alpha-D-ribose 1-phosphate = 5-deoxy-D-ribulose 1-phosphate [RHEA:61296]
